# Ribosome - Pseudarthrobacter quantipunctorum
KEGG pathway pqa03010
Organism: Pseudarthrobacter quantipunctorum (Prokaryotes > Bacteria > Actinomycetota > Pseudarthrobacter)
Genes are placed on KEGG's reference pathway by orthology. The organism may not use every step.
Only part of this genome's gene assignments is listed here.
Class: Genetic Information Processing > Translation

Genes:
- rplA (WHH00_04910): large subunit ribosomal protein L1 [K02863]
- rplJ (WHH00_04925): large subunit ribosomal protein L10 [K02864]
- rplK (WHH00_04905): large subunit ribosomal protein L11 [K02867]
- rplN (WHH00_05045): large subunit ribosomal protein L14 [K02874]
- rplO (WHH00_05085): large subunit ribosomal protein L15 [K02876]
- rplP (WHH00_05030): large subunit ribosomal protein L16 [K02878]
- rplQ (WHH00_05150): large subunit ribosomal protein L17 [K02879]
- rplR (WHH00_05070): large subunit ribosomal protein L18 [K02881]
- rplT (WHH00_11540): large subunit ribosomal protein L20 [K02887]
- rplU (WHH00_07765): large subunit ribosomal protein L21 [K02888]
- rplV (WHH00_05020): large subunit ribosomal protein L22 [K02890]
- rplW (WHH00_05005): large subunit ribosomal protein L23 [K02892]
- rplX (WHH00_05050): large subunit ribosomal protein L24 [K02895]
- rpmA (WHH00_07770): large subunit ribosomal protein L27 [K02899]
- rpmB (WHH00_19550): large subunit ribosomal protein L28 [K02902]
- rpmC (WHH00_05035): large subunit ribosomal protein L29 [K02904]
- rplC (WHH00_04995): large subunit ribosomal protein L3 [K02906]
- rpmD (WHH00_05080): large subunit ribosomal protein L30 [K02907]
- WHH00_09400: type B 50S ribosomal protein L31 [K02909]
- rpmF (WHH00_07255): large subunit ribosomal protein L32 [K02911]
- rpmG (WHH00_19555): large subunit ribosomal protein L33 [K02913]
- rpmH (WHH00_18520): large subunit ribosomal protein L34 [K02914]
- rpmI (WHH00_11545): large subunit ribosomal protein L35 [K02916]
- ykgO (WHH00_03615): large subunit ribosomal protein L36 [K02919]
- rpmJ (WHH00_05130): large subunit ribosomal protein L36 [K02919]
- rplE (WHH00_05055): large subunit ribosomal protein L5 [K02931]
- rplF (WHH00_05065): 50S ribosomal protein L6 [K02933]
- rplL (WHH00_04930): large subunit ribosomal protein L7/L12 [K02935]
- rplI (WHH00_18760): large subunit ribosomal protein L9 [K02939]
- rpsA (WHH00_09755): small subunit ribosomal protein S1 [K02945]
- rpsK (WHH00_05140): small subunit ribosomal protein S11 [K02948]
- rpsL (WHH00_04960): small subunit ribosomal protein S12 [K02950]
- rpsM (WHH00_05135): small subunit ribosomal protein S13 [K02952]
- rpsN (WHH00_19560): small subunit ribosomal protein S14 [K02954]
- rpsO (WHH00_11760): small subunit ribosomal protein S15 [K02956]
- rpsP (WHH00_07345): small subunit ribosomal protein S16 [K02959]
- rpsQ (WHH00_05040): small subunit ribosomal protein S17 [K02961]
- rpsR (WHH00_18755): small subunit ribosomal protein S18 [K02963]
- rpsS (WHH00_05015): small subunit ribosomal protein S19 [K02965]
- rpsB (WHH00_12060): small subunit ribosomal protein S2 [K02967]
- rpsC (WHH00_05025): small subunit ribosomal protein S3 [K02982]
- rpsD (WHH00_08645): small subunit ribosomal protein S4 [K02986]
- rpsE (WHH00_05075): small subunit ribosomal protein S5 [K02988]
- rpsF (WHH00_18745): small subunit ribosomal protein S6 [K02990]
- rpsG (WHH00_04965): small subunit ribosomal protein S7 [K02992]
- rpsH (WHH00_05060): small subunit ribosomal protein S8 [K02994]
- rpsI (WHH00_05270): small subunit ribosomal protein S9 [K02996]
